Carbohydrate-active enzymes of one genome, by CAZy family (locus or protein name [GenBank protein]).
Glycoside Hydrolases (GH) in 75 proteins; GlycosylTransferases (GT) in 39 proteins; Carbohydrate Esterases (CE) in 6 proteins; Auxiliary Activitys (AA) in 1 proteins; Carbohydrate-Binding Modules (CBM) in 14 proteins

GH1
  FZO55_04375 [QEO00117.1]
  FZO55_05210 [QEO00272.1]
  FZO55_23035 [QEO03409.1]
  FZO55_16125 [QEO02211.1]
  FZO55_06430 [QEO00487.1]
GH2
  FZO55_18520 [QEO02604.1]
  FZO55_07160 [QEO00598.1]
GH3
  FZO55_13465 [QEO01738.1]
  FZO55_07990 (BglX) [QEO00754.1]
  FZO55_14150 (NagZ) [QEO03607.1]
GH4
  FZO55_06205 [QEO00444.1]
  FZO55_13690 [QEO01778.1]
  FZO55_23185 [QEO03436.1]
GH8
  FZO55_01035 [QEO03507.1]
  FZO55_01065 (BcsZ) [QEO03508.1]
GH13
  FZO55_08820 (AmyA) [QEO00903.1]
  FZO55_22560 [QEO03324.1]
  FZO55_10480 [QEO01209.1]
  FZO55_11185 (TreY) [QEO01339.1]
  FZO55_00895 [QEN99508.1]
  FZO55_21070 (TreC) [QEO03064.1]
GH18
  FZO55_13880 [QEO01812.1]
GH18+CBM5+CBM5
  FZO55_15770 [QEO02147.1]
GH19+CBM73
  FZO55_15760 [QEO02145.1]
GH20
  FZO55_21050 [QEO03061.1]
GH23
  FZO55_04015 (MltC) [QEO03533.1]
  FZO55_20445 (SltY) [QEO02952.1]
  FZO55_09610 (EmtA) [QEO01048.1]
  FZO55_15765 (IagB) [QEO02146.1]
  FZO55_06065 (MltF) [QEO00416.1]
  FZO55_24000 [QEO03773.1]
GH23+CBM50+CBM50
  FZO55_19365 (MltD) [QEO02759.1]
GH24
  FZO55_11580 [QEO03581.1]
  FZO55_19855 [QEO02846.1]
  FZO55_01130 (fragment) [QEN99543.1]
  FZO55_03160 [QEN99916.1]
GH31
  FZO55_22905 (YicI) [QEO03387.1]
  FZO55_00140 [QEN99378.1]
  FZO55_16100 [QEO02206.1]
GH32
  FZO55_08100 [QEO00774.1]
  FZO55_11105 [QEO01325.1]
GH36
  FZO55_00265 [QEN99401.1]
GH37
  FZO55_01155 (TreF) [QEN99545.1]
  FZO55_09630 [QEO01052.1]
GH38
  FZO55_21080 [QEO03065.1]
  FZO55_16610 (MngB) [QEO02298.1]
GH43
  FZO55_19925 [QEO02859.1]
GH43+CBM91
  FZO55_20970 [QEO03047.1]
GH65
  FZO55_10515 [QEO03574.1]
GH73
  FZO55_22555 [QEO03323.1]
  FZO55_14315 (FlgJ) [QEO01888.1]
GH77
  FZO55_01470 (MalQ) [QEN99603.1]
GH88
  FZO55_14825 [QEO01983.1]
GH102
  FZO55_04705 (MltA) [QEO00176.1]
GH103
  FZO55_05290 (MltB) [QEO00288.1]
GH104
  FZO55_18000 [QEO02516.1]
GH105
  FZO55_09175 [QEO03564.1]
GH108
  FZO55_15330 [QEO02062.1]
GH127
  FZO55_22580 [QEO03328.1]
GH130
  FZO55_00900 [QEN99509.1]
GH154
  FZO55_14835 [QEO01985.1]
GH186
  FZO55_14470 (MdoG) [QEO01919.1]
  FZO55_11875 [QEO01459.1]
GHnc
  FZO55_24440 [QEO03847.1]
  FZO55_25585 [QEO04038.1]
  FZO55_25495 [QEO04018.1]
  FZO55_24710 [QEO03902.1]
  FZO55_23155 [QEO03431.1]
  FZO55_14200 (YceG) [QEO01867.1]
GT2
  FZO55_03810 (PgaC) [QEO00021.1]
  FZO55_17915 [QEO02503.1]
  FZO55_14465 (MdoH) [QEO01918.1]
  FZO55_01345 (ArnC) [QEO03511.1]
  FZO55_22755 [QEO03359.1]
  FZO55_08250 (WcaE) [QEO00803.1]
  FZO55_08330 [QEO00819.1]
  FZO55_22785 [QEO03365.1]
  FZO55_08230 (WcaA) [QEO00799.1]
  FZO55_22795 [QEO03367.1]
GT4
  FZO55_08275 (WcaI) [QEO00808.1]
  FZO55_22775 [QEO03363.1]
  FZO55_22715 [QEO03351.1]
  FZO55_08305 (WcaL) [QEO00814.1]
  FZO55_22780 [QEO03364.1]
GT5
  FZO55_01430 (GlgA) [QEO03513.1]
GT9
  FZO55_22770 (RfaQ) [QEO03362.1]
  FZO55_22740 (RfaF) [QEO03356.1]
  FZO55_22745 (RfaC) [QEO03357.1]
GT17
  FZO55_09350 [QEO03565.1]
GT19
  FZO55_19515 (LpxB) [QEO02783.1]
GT20
  FZO55_09035 (OtsA) [QEO00940.1]
GT26
  FZO55_00710 (RffM) [QEN99478.1]
GT28
  FZO55_20025 (MurG) [QEO02877.1]
GT30
  FZO55_22790 [QEO03366.1]
GT35
  FZO55_01465 (MalP) [QEN99602.1]
  FZO55_01435 [QEN99596.1]
GT51
  FZO55_06220 (PbpC) [QEO00447.1]
  FZO55_19690 (MrcB) [QEO02816.1]
  FZO55_02510 (MtgA) [QEN99795.1]
  FZO55_01565 (MrcA) [QEN99622.1]
GT56
  FZO55_00700 [QEN99476.1]
GT83
  FZO55_01360 (ArnT) [QEN99583.1]
GT111
  FZO55_08335 [QEO00820.1]
GT119
  FZO55_20030 (FtsW) [QEO02878.1]
  FZO55_17160 (MrdB) [QEO02376.1]
GT120
  FZO55_00705 (WzyE) [QEN99477.1]
GT121
  FZO55_22760 [QEO03360.1]
GTnc
  FZO55_08240 (WcaC) [QEO00801.1]
CE4
  FZO55_14770 (PuuE) [QEO01972.1]
CE4+GH153
  FZO55_03815 (PgaB) [QEO00022.1]
CE8
  FZO55_16430 [QEO02269.1]
CE9
  FZO55_17005 (NagA) [QEO02353.1]
CE11
  FZO55_19995 (LpxC) [QEO02871.1]
CEnc
  FZO55_13685 (ChbG) [QEO01777.1]
AA10+CBM73
  FZO55_21045 (GbpA) [QEO03060.1]
CBM34+GH13
  FZO55_18840 (MalZ) [QEO02667.1]
CBM48+GH13
  FZO55_01420 (GlgX) [QEN99594.1]
  FZO55_11190 (GlgX) [QEO01340.1]
  FZO55_01415 (GlgB) [QEN99593.1]
  FZO55_11180 (TreZ) [QEO01338.1]
CBM50
  FZO55_04945 (NlpD) [QEO00224.1]
  FZO55_03470 (LysM) [QEN99970.1]
  FZO55_04440 [QEO00129.1]
  FZO55_09270 (MepM) [QEO00986.1]

This is Enterobacter kobei EB_P8_L5_01.19.